A KEGG organism pathway
Organism: Staphylococcus hyicus (Prokaryotes > Bacteria > Bacilli > Staphylococcus)
Derived from the reference map by orthology, which does not show that the pathway is active here.
Only part of this genome's gene assignments is listed here.

Reactions:
D-Glucose 1-phosphate <=> D-Glucose 6-phosphate (R08639, EC 5.4.2.2). Catalysed by phosphoglucomutase: pgcA (SHYC_09090).
1D-myo-Inositol 3-phosphate => myo-Inositol. 1D-myo-Inositol 3-phosphate + H2O <=> myo-Inositol + Orthophosphate (R01187, EC 3.1.3.25). Catalysed by myo-inositol-1(or 4)-monophosphatase: SHYC_02870.
D-Glucose => D-Glucose 6-phosphate. ATP + D-Glucose <=> ADP + D-Glucose 6-phosphate (R00299, EC 2.7.1.2). Catalysed by glucokinase: glck (SHYC_06845).

The pathway described above: Streptomycin biosynthesis - Staphylococcus hyicus
KEGG pathway shu00521
Class: Metabolism > Biosynthesis of other secondary metabolites
